L-leucine biosynthesis in Aureimonas fodinaquatilis

Class: Amino-acid biosynthesis. Proteins placed by automatic annotation (unreviewed entries).

Sub-pathway: L-leucine from 3-methyl-2-oxobutanoate
Step 1 of 4: 2-isopropylmalate synthase (EC 2.3.3.13). Genes: leuA (FPY71_02665, A0A5B0E1H7)
  3-methyl-2-oxobutanoate + acetyl-CoA + H2O = (2S)-2-isopropylmalate + CoA + H(+) [RHEA:21524]
Step 2 of 4: 3-isopropylmalate dehydratase (EC 4.2.1.33). Genes: leuD (FPY71_12605, A0A5B0DRG2), leuC (FPY71_14550, A0A5B0DTH8)
  (2R,3S)-3-isopropylmalate = (2S)-2-isopropylmalate [RHEA:32287]
Step 3 of 4: 3-isopropylmalate dehydrogenase (EC 1.1.1.85). Genes: leuB (FPY71_12600, A0A5B0DSA2)
  (2R,3S)-3-isopropylmalate + NAD(+) = 4-methyl-2-oxopentanoate + CO2 + NADH [RHEA:32271]
Step 4 of 4: branched-chain-amino-acid transaminase (EC 2.6.1.42). Genes: ilvE (FPY71_01245, A0A5B0DZB8)
  L-isoleucine + 2-oxoglutarate = (S)-3-methyl-2-oxopentanoate + L-glutamate [RHEA:24801]
  L-valine + 2-oxoglutarate = 3-methyl-2-oxobutanoate + L-glutamate [RHEA:24813]
  L-leucine + 2-oxoglutarate = 4-methyl-2-oxopentanoate + L-glutamate [RHEA:18321]
